Organism: Rattus norvegicus (translated from human by orthology)

Regulation collected from pathway and interaction resources:
- A6HR51 activates [this gene product] [DIP, HINT, HPRD, Lit-BM-17, SIGNOR, SPIKE; PMID 12615712, 20159953, 33961781, 11517226, 14583450]
- E2f3 activates [this gene product] [ACSN, SPIKE, Wang; PMID 15014447, 18319725]
- E2f4 inhibits [this gene product] [ACSN, SPIKE; PMID 15574595, 18319725]
- E2f6 inhibits [this gene product] [ACSN, SPIKE; PMID 15574595, 18319725]
- Cdk2 acts on [this gene product] [PhosphoSite, REACH; PMID 32712628]
- Mtor acts on [this gene product] [PhosphoSite; PMID 34126361]
- Signalling regulators without a cited paper, each activates [this gene product]: Tfdp1, Tfdp2, Tfe3 [Wang]
- E2f4 induces transcription of [this gene product] [DoRothEA-A, ENCODE-proximal, HTRI, HTRIdb, PAZAR, RegNetwork, TRED, DoRothEA confidence A; PMID 17531812, 17671431]
- Sp1 (Transcription factor Sp1) induces transcription of [this gene product] [ExTRI, GEREDB, NTNU.Curated; PMID 7557993]
- Tfdp1 induces transcription of [this gene product] [ARACNe-GTEx, SIGNOR, TRRUST, DoRothEA confidence A; PMID 14618416]
- Thap1 (THAP domain-containing protein 1) induces transcription of [this gene product] [ExTRI, NTNU.Curated; PMID 17003378]
- Tp53 (Cellular tumor antigen p53) induces transcription of [this gene product] [ARACNe-GTEx, DoRothEA-A, ORegAnno, DoRothEA confidence A; PMID 15843459]
- Binding partners, no direction known: [this gene product] [DIP, HINT, HPRD, IntAct; PMID 17726094, 21336276, 11781084, 12578384, 26488902, 26727048, 28716944, 29460780, 25416956]; Kat5 [HINT, Lit-BM-17; PMID 20159953, 33961781, 26186194]; Lrif1 [HPRD, SPIKE; PMID 16169070]; Rrm2 [DIP, HINT, HPRD, IntAct, Lit-BM-17, SPIKE; PMID 12615712, 17726094, 21336276, 11781084, 20159953, 22632967, 33961781, 14583450, 16189514]

Target: A0A1B0GWQ3
Identifier: A0A1B0GWQ3